Pathway: Ovarian steroidogenesis - Herpailurus yagouaroundi (jaguarundi)
KEGG pathway pyu04913
Organism: Herpailurus yagouaroundi (jaguarundi) (Eukaryotes > Animals > Mammals > Carnivora)
The steps and any description are KEGG's general ones. This genome's genes are matched to them by orthology.
Class: Organismal Systems > Endocrine system

The ovarian steroids, 17-beta estradiol (E2) and progesterone (P4), are critical for normal uterine function, establishment and maintenance of pregnancy, and mammary gland development. Furthermore, the local effects that are essential for normal ovarian physiology are dependent on the endocrine, paracrine, and autocrine actions of E2, P4, and androgens. In most mammals (including humans and mice), ovarian steroidogenesis occurs according to the two-cell/two-gonadotropin theory. This theory describes how granulosa and theca cells work together to make the ovarian steroids. Theca cells respond to LH signaling by increasing the expression of enzymes necessary for the conversion of cholesterol to androgens, such as androstenedione (A) and testosterone (T). Granulosa cells respond to FSH signaling by increasing the expression of enzymes necessary for the conversion of theca-derived androgens into estrogens (E2 and estrone).

[Interactions and regulation (reference wiring, genes placed by orthology)]
Key: -> activation, -| inhibition, => induced expression, =| repressed expression, --- binding, -+- dissociation, ..> indirect effect, -/- lost interaction, ... state change.
CGA/LHB -> LHCGR
LHCGR -> 121019943 [GNAS]/121019944 [GNAS]
121019943 [GNAS]/121019944 [GNAS] -> ADCY1 group (ADCY1, ADCY2, ADCY3, ADCY4, ADCY5, ADCY6, ADCY7, ADCY8, ADCY9); PLA2G4A group (PLA2G4A, PLA2G4E, PLA2G4D, PLA2G4F, 121041554 [PLA2G4])
ADCY1 group -> 3',5'-Cyclic AMP
3',5'-Cyclic AMP -> PRKACA/PRKACB; PLA2G4A group; ACOT4/121032018 [ACOT1_2_4]/121032021 [ACOT1_2_4]
PRKACA/PRKACB => STAR; CYP17A1; 121027796 [HSD3B] (indirect effect)
INS -> INSR
IGF1 -> IGF1R
CGA/FSHB -> FSHR
FSHR -> 121019943 [GNAS]/121019944 [GNAS]
PRKACA/PRKACB => CYP19A1; HSD17B2/121014878 [AKR1C3]; HSD17B1/HSD17B7 (indirect effect)

[Genes]
HSD17B2 (121009854): 17-beta-hydroxysteroid dehydrogenase type 2 [K13368; EC 1.1.1.62, 1.1.1.239]
SCARB1 (121010123): scavenger receptor class B member 1 [K13885]
PTGS2 (121011859): prostaglandin G/H synthase 2 [K11987; EC 1.14.99.1]
PLA2G4A (121011861): cytosolic phospholipase A2 isoform X1 [K16342; EC 3.1.1.4]
INSR (121013826): insulin receptor [K04527; EC 2.7.10.1]
LDLR (121013997): low-density lipoprotein receptor isoform X1 [K12473]
PRKACA (121014090): LOW QUALITY PROTEIN: cAMP-dependent protein kinase catalytic subunit alpha [K04345; EC 2.7.11.11]
121014878: aldo-keto reductase family 1 member C3 [K04119; EC 1.1.1.51, 1.1.1.188, 1.1.1.213, 1.1.1.357]
FSHR (121016232): follicle-stimulating hormone receptor [K04247]
LHCGR (121016305): lutropin-choriogonadotropic hormone receptor isoform X1 [K04248]
ADCY1 (121016977): adenylate cyclase type 1 [K08041; EC 4.6.1.1]
LHB (121018886): lutropin subunit beta [K08521]
STAR (121019179): steroidogenic acute regulatory protein, mitochondrial [K16931]
ADCY9 (121019600): adenylate cyclase type 9 [K08049; EC 4.6.1.1]
121019943: guanine nucleotide-binding protein G(s) subunit alpha isoform X1 [K04632]
121019944: neuroendocrine secretory protein 55 [K04632]
BMP6 (121020511): bone morphogenetic protein 6 [K16620]
HSD17B7 (121020915): 3-keto-steroid reductase/17-beta-hydroxysteroid dehydrogenase 7 isoform X1 [K13373; EC 1.1.1.62, 1.1.1.270]
INS (121023965): insulin [K04526]
BMP15 (121025970): bone morphogenetic protein 15 [K05498]
CYP2J2 (121027220): cytochrome P450 family 2 subfamily J [K07418; EC 1.14.14.1, 1.14.14.73, 1.14.14.74, 1.14.14.75]
PRKACB (121027378): cAMP-dependent protein kinase catalytic subunit beta isoform X1 [K04345; EC 2.7.11.11]
121027796: 3beta-hydroxy-Delta5-steroid dehydrogenase / steroid Delta-isomerase [K00070; EC 1.1.1.145, 5.3.3.1]
CGA (121029152): glycoprotein hormones alpha chain [K08522]
ADCY4 (121031569): adenylate cyclase type 4 isoform X1 [K08044; EC 4.6.1.1]
121032018: acyl-coenzyme A thioesterase 1/2/4 [K01068; EC 3.1.2.2]
ACOT4 (121032020): peroxisomal succinyl-coenzyme A thioesterase [K01068; EC 3.1.2.2]
121032021: acyl-coenzyme A thioesterase 1/2/4 [K01068; EC 3.1.2.2]
ADCY5 (121036524): adenylate cyclase type 5 [K08045; EC 4.6.1.1]
ALOX5 (121036944): polyunsaturated fatty acid 5-lipoxygenase isoform X1 [K00461; EC 1.13.11.34]
CYP17A1 (121037171): steroid 17alpha-monooxygenase / 17alpha-hydroxyprogesterone deacetylase [K00512; EC 1.14.14.19, 1.14.14.32]
ADCY6 (121038647): adenylate cyclase type 6 isoform X1 [K08046; EC 4.6.1.1]
IGF1 (121040524): insulin-like growth factor I isoform X1 [K05459]
121041554: cytosolic phospholipase A2 [K16342; EC 3.1.1.4]
PLA2G4E (121041557): cytosolic phospholipase A2 epsilon isoform X1 [K16342; EC 3.1.1.4]
PLA2G4D (121041559): cytosolic phospholipase A2 delta [K16342; EC 3.1.1.4]
PLA2G4F (121041561): cytosolic phospholipase A2 zeta isoform X1 [K16342; EC 3.1.1.4]
CYP19A1 (121041697): aromatase [K07434; EC 1.14.14.14]
CYP11A1 (121041978): cholesterol monooxygenase (side-chain-cleaving) [K00498; EC 1.14.15.6]
121041992: cytochrome P450 family 1 subfamily A1 [K07408; EC 1.14.14.1]
ADCY2 (121042416): adenylate cyclase type 2 isoform X1 [K08042; EC 4.6.1.1]
IGF1R (121042474): insulin-like growth factor 1 receptor isoform X1 [K05087; EC 2.7.10.1]
ADCY8 (121042990): adenylate cyclase type 8 isoform X1 [K08048; EC 4.6.1.1]
FSHB (121043615): follitropin subunit beta [K05250]
ADCY3 (121044199): adenylate cyclase type 3 isoform X1 [K08043; EC 4.6.1.1]
CYP1B1 (121044356): cytochrome P450 family 1 subfamily B1 [K07410; EC 1.14.14.1]
HSD17B1 (121045032): 17-beta-hydroxysteroid dehydrogenase type 1 [K00044; EC 1.1.1.62]
ADCY7 (121045271): adenylate cyclase type 7 isoform X1 [K08047; EC 4.6.1.1]

[Compounds on the reference map, across all species]
Cholesterol; Arachidonate; Androstenedione; Progesterone; Estrone; Testosterone; 3',5'-Cyclic AMP; Prostaglandin F2alpha; Estradiol-17beta; 17alpha-Hydroxyprogesterone; Dehydroepiandrosterone; Pregnenolone; Arachidonyl-CoA; Cholesterol ester; Androstenediol; 17alpha-Hydroxypregnenolone; 2-Hydroxyestradiol; 5(S)-HPETE; 15(S)-HPETE; 4-Hydroxy-17beta-estradiol; 5,6-EET; 8,9-EET; 11,12-EET; 12(S)-HETE

[Related pathways]
Steroid hormone biosynthesis; TGF-beta signaling pathway; Insulin signaling pathway; GnRH signaling pathway
